# RNA processing > RNA surveillance > mRNA deadenylation-dependent decay > XRN4-exoribonuclease cofactor (LARP1)

Organism: Brachypodium distachyon
Source: MapMan bin assignment (PLAZA 5.0)

Genes assigned to this bin (1):
- LOC100821192 (la-related protein 1A)

Identifier: 16.4.2.4
Parent bin: RNA processing > RNA surveillance > mRNA deadenylation-dependent decay
